Pathway: Glyoxylate and dicarboxylate metabolism - Rhodothermus marinus DSM 4252
KEGG pathway rmr00630
Organism: Rhodothermus marinus DSM 4252 (Prokaryotes > Bacteria > Rhodothermota > Rhodothermus)
Genes are placed on KEGG's reference pathway by orthology. The organism may not use every step.
Class: Metabolism > Carbohydrate metabolism

## Glyoxylate cycle (module M00012, complete in this genome)
1. Acetyl-CoA + Oxaloacetate <=> Citrate. Citrate + CoA <=> Acetyl-CoA + H2O + Oxaloacetate (R00351, EC 2.3.3.1). Catalysed by citrate synthase: Rmar_2224.
2. Citrate <=> cis-Aconitate. Citrate <=> cis-Aconitate + H2O (R01325, EC 4.2.1.3). Catalysed by aconitate hydratase: Rmar_2084.
3. cis-Aconitate <=> Isocitrate. Isocitrate <=> cis-Aconitate + H2O (R01900, EC 4.2.1.3). Catalysed by aconitate hydratase: Rmar_2084.
4. Isocitrate => Glyoxylate. Isocitrate <=> Succinate + Glyoxylate (R00479, EC 4.1.3.1). Catalysed by isocitrate/methylisocitrate lyase: Rmar_2249.
5. Acetyl-CoA + Glyoxylate <=> (S)-Malate. (S)-Malate + CoA <=> Acetyl-CoA + H2O + Glyoxylate (R00472, EC 2.3.3.9). Catalysed by malate synthase: Rmar_2163.
6. (S)-Malate <=> Oxaloacetate. (S)-Malate + NAD+ <=> Oxaloacetate + NADH + H+ (R00342, EC 1.1.1.37). Catalysed by malate dehydrogenase: Rmar_0912.

## Further reactions
* Acetyl-CoA => Acetoacetyl-CoA. 2 Acetyl-CoA <=> CoA + Acetoacetyl-CoA (R00238, EC 2.3.1.9). Catalysed by acetyl-CoA C-acetyltransferase: Rmar_1470, Rmar_1531.
* (R)-3-Hydroxybutanoyl-CoA => Crotonoyl-CoA. (R)-3-Hydroxybutanoyl-CoA <=> Crotonoyl-CoA + H2O (R03027, EC 4.2.1.55). Catalysed by 3-hydroxybutyryl-CoA dehydratase: Rmar_2748.
* 2-Phosphoglycolate => Glycolate. 2-Phosphoglycolate + H2O <=> Glycolate + Orthophosphate (R01334, EC 3.1.3.18). Catalysed by phosphoglycolate phosphatase: Rmar_1353.
* Hydrogen peroxide => Oxygen. 2 Hydrogen peroxide <=> Oxygen + 2 H2O (R00009, EC 1.11.1.6). Catalysed by catalase: Rmar_2779.
* Glycine => L-Serine. 5,10-Methylenetetrahydrofolate + Glycine + H2O <=> Tetrahydrofolate + L-Serine (R00945, EC 2.1.2.1). Catalysed by glycine hydroxymethyltransferase: Rmar_0127.
* Hydroxypyruvate => D-Glycerate. D-Glycerate + NAD+ <=> Hydroxypyruvate + NADH + H+ (R01388, EC 1.1.1.26). Catalysed by glyoxylate reductase: Rmar_0731.
* Glycine => Ammonia. Glycine + Tetrahydrofolate + NAD+ <=> 5,10-Methylenetetrahydrofolate + Ammonia + CO2 + NADH + H+ (R01221, EC 1.4.1.27). Catalysed by glycine cleavage system P protein (glycine dehydrogenase): Rmar_2659; dihydrolipoyl dehydrogenase: Rmar_1972; glycine cleavage system T protein (aminomethyltransferase): Rmar_1804; glycine cleavage system H protein: Rmar_0676.
* 2-Oxoglutarate + Glyoxylate => 2-Hydroxy-3-oxoadipate. 2-Hydroxy-3-oxoadipate + CO2 <=> 2-Oxoglutarate + Glyoxylate (R00474, EC 2.2.1.5). Catalysed by multifunctional 2-oxoglutarate metabolism enzyme: Rmar_2370.
* Glycolate <=> Glyoxylate. Glycolate + NAD+ <=> Glyoxylate + NADH + H+ (R00717, EC 1.1.1.26). Catalysed by glyoxylate reductase: Rmar_0731.
* L-Glutamate => L-Glutamine. ATP + L-Glutamate + Ammonia <=> ADP + Orthophosphate + L-Glutamine (R00253, EC 6.3.1.2). Catalysed by glutamine synthetase: Rmar_1443, Rmar_2149.
* Hydroxypyruvate <=> 2-Hydroxy-3-oxopropanoate (R01394, EC 5.3.1.22). Catalysed by hydroxypyruvate isomerase: Rmar_0423.
* D-Glycerate => 2-Phospho-D-glycerate. D-Glycerate + ATP <=> 2-Phospho-D-glycerate + ADP (R08572, EC 2.7.1.165). Catalysed by glycerate 2-kinase: Rmar_0944.
* Acetate => Acetyl-CoA. ATP + Acetate + CoA <=> AMP + Diphosphate + Acetyl-CoA (R00235, EC 6.2.1.1). Catalysed by acetyl-CoA synthetase: Rmar_1499, Rmar_1427.
* 4-Hydroxy-2-oxoglutarate <=> Pyruvate + Glyoxylate (R00470, EC 4.1.3.42). Catalysed by 2-dehydro-3-deoxyphosphogluconate aldolase / (4S)-4-hydroxy-2-oxoglutarate aldolase: Rmar_1159, Rmar_2276.

## Compounds on the reference map, across all species
Oxygen; CO2; Ammonia; Pyruvate; Acetyl-CoA; L-Glutamate; 2-Oxoglutarate; Hydrogen peroxide; Acetate; Oxaloacetate; Glycine; Succinate; Glyoxylate; L-Aspartate; Formate; L-Glutamine; L-Serine; Succinyl-CoA; Propanoyl-CoA; Glycerone phosphate; Butanoyl-CoA; (S)-Malate; Citrate; Glycolate; Hydroxypyruvate; 3-Phospho-D-glycerate; Oxalate; D-Glycerate; Glycolaldehyde; Isocitrate; Oxalyl-CoA; Acetoacetyl-CoA; cis-Aconitate; meso-Tartaric acid; 2-Phospho-D-glycerate; (S)-Methylmalonyl-CoA; Formyl-CoA; Crotonoyl-CoA; Pentanoyl-CoA; (R,R)-Tartaric acid; Dihydroxyfumarate; 2-Phosphoglycolate; 4-Hydroxy-2-oxoglutarate; 2-Hydroxy-3-oxopropanoate; D-Ribulose 1,5-bisphosphate; (R)-Methylmalonyl-CoA; Ethylene glycol; Mesaconate; 3-Ethylmalate; 3-Oxalomalate; 3-Propylmalate; Formyl phosphate; 2-Hydroxy-3-oxoadipate; 2-Hydroxy-3-oxosuccinate; trans-2,3-Epoxysuccinate; (R)-3-Hydroxybutanoyl-CoA; L-threo-3-Methylaspartate; L-Malyl-CoA; Iminoaspartate; L-erythro-3-Methylmalyl-CoA; 2-Methylfumaryl-CoA; N-Formylderivatives; (2S)-Ethylmalonyl-CoA; (2S)-Methylsuccinyl-CoA; D-erythro-3-Hydroxyaspartate; (2R)-Ethylmalonyl-CoA; D-Ribulose 1-phosphate

## Modules complete in this genome
* Glyoxylate cycle (M00012)
* Glycine cleavage system (M00621)

## Related pathways
* Glycolysis / Gluconeogenesis; Citrate cycle (TCA cycle); Pentose phosphate pathway; Ascorbate and aldarate metabolism; Fatty acid degradation; Purine metabolism; Alanine, aspartate and glutamate metabolism; Glycine, serine and threonine metabolism; Cysteine and methionine metabolism; Pyruvate metabolism; Carbon fixation by Calvin cycle; Vitamin B6 metabolism; Nitrogen metabolism
